# Protein biosynthesis > ribosome biogenesis > large ribosomal subunit (LSU) > LSU processome > pre-60S ribosomal subunit nuclear assembly

Organism: Vaccinium macrocarpon
Source: MapMan bin assignment (PLAZA 5.0)

Protein biosynthesis > ribosome biogenesis > large ribosomal subunit (LSU) > LSU processome > pre-60S ribosomal subunit nuclear assembly > assembly factor (SSF1) (1):
vmacro15009

Protein biosynthesis > ribosome biogenesis > large ribosomal subunit (LSU) > LSU processome > pre-60S ribosomal subunit nuclear assembly > PES-BOP1-WDR12 (PeBoW) complex (3):
vmacro05630, vmacro05861, vmacro19872

Protein biosynthesis > ribosome biogenesis > large ribosomal subunit (LSU) > LSU processome > pre-60S ribosomal subunit nuclear assembly > ARPF2-ARRS1 assembly complex (3):
- vmacro00782
- vmacro17863
- vmacro22115

Protein biosynthesis > ribosome biogenesis > large ribosomal subunit (LSU) > LSU processome > pre-60S ribosomal subunit nuclear assembly > assembly factor (NLE) (1):
vmacro13693

Protein biosynthesis > ribosome biogenesis > large ribosomal subunit (LSU) > LSU processome > pre-60S ribosomal subunit nuclear assembly > assembly factor (RID3) (3):
- vmacro19215
- vmacro11969
- vmacro21505

Protein biosynthesis > ribosome biogenesis > large ribosomal subunit (LSU) > LSU processome > pre-60S ribosomal subunit nuclear assembly > regulatory GTPase (NOG1) (2):
- vmacro19268
- vmacro20354

Protein biosynthesis > ribosome biogenesis > large ribosomal subunit (LSU) > LSU processome > pre-60S ribosomal subunit nuclear assembly > regulatory GTPase (NUG2) (1):
- vmacro09541

Protein biosynthesis > ribosome biogenesis > large ribosomal subunit (LSU) > LSU processome > pre-60S ribosomal subunit nuclear assembly > assembly factor (NOP4) (1):
vmacro02074

Protein biosynthesis > ribosome biogenesis > large ribosomal subunit (LSU) > LSU processome > pre-60S ribosomal subunit nuclear assembly > assembly factor (NSA1) (2):
- vmacro20468
- vmacro19222

Protein biosynthesis > ribosome biogenesis > large ribosomal subunit (LSU) > LSU processome > pre-60S ribosomal subunit nuclear assembly > assembly factor (RPF1) (1):
- vmacro11191

Protein biosynthesis > ribosome biogenesis > large ribosomal subunit (LSU) > LSU processome > pre-60S ribosomal subunit nuclear assembly > assembly factor (EBP2) (1):
- vmacro18851

Protein biosynthesis > ribosome biogenesis > large ribosomal subunit (LSU) > LSU processome > pre-60S ribosomal subunit nuclear assembly > assembly factor (NOP16) (1):
- vmacro02459

Protein biosynthesis > ribosome biogenesis > large ribosomal subunit (LSU) > LSU processome > pre-60S ribosomal subunit nuclear assembly > assembly factor (NOP15) (2):
vmacro07224, vmacro21510

Protein biosynthesis > ribosome biogenesis > large ribosomal subunit (LSU) > LSU processome > pre-60S ribosomal subunit nuclear assembly > assembly factor (SMO4) (1):
vmacro09982

Protein biosynthesis > ribosome biogenesis > large ribosomal subunit (LSU) > LSU processome > pre-60S ribosomal subunit nuclear assembly > regulatory GTPase (NUG1/NSN1) (1):
vmacro14761

Identifier: 17.1.2.2.1
Parent bin: Protein biosynthesis > ribosome biogenesis > large ribosomal subunit (LSU) > LSU processome
Child terms with annotated genes: Protein biosynthesis > ribosome biogenesis > large ribosomal subunit (LSU) > LSU processome > pre-60S ribosomal subunit nuclear assembly > assembly factor (SSF1) (1); Protein biosynthesis > ribosome biogenesis > large ribosomal subunit (LSU) > LSU processome > pre-60S ribosomal subunit nuclear assembly > PES-BOP1-WDR12 (PeBoW) complex (3); Protein biosynthesis > ribosome biogenesis > large ribosomal subunit (LSU) > LSU processome > pre-60S ribosomal subunit nuclear assembly > ARPF2-ARRS1 assembly complex (3); Protein biosynthesis > ribosome biogenesis > large ribosomal subunit (LSU) > LSU processome > pre-60S ribosomal subunit nuclear assembly > assembly factor (NLE) (1); Protein biosynthesis > ribosome biogenesis > large ribosomal subunit (LSU) > LSU processome > pre-60S ribosomal subunit nuclear assembly > assembly factor (RID3) (3); Protein biosynthesis > ribosome biogenesis > large ribosomal subunit (LSU) > LSU processome > pre-60S ribosomal subunit nuclear assembly > regulatory GTPase (NOG1) (2); Protein biosynthesis > ribosome biogenesis > large ribosomal subunit (LSU) > LSU processome > pre-60S ribosomal subunit nuclear assembly > regulatory GTPase (NUG2) (1); Protein biosynthesis > ribosome biogenesis > large ribosomal subunit (LSU) > LSU processome > pre-60S ribosomal subunit nuclear assembly > assembly factor (NOP4) (1); Protein biosynthesis > ribosome biogenesis > large ribosomal subunit (LSU) > LSU processome > pre-60S ribosomal subunit nuclear assembly > assembly factor (NSA1) (2); Protein biosynthesis > ribosome biogenesis > large ribosomal subunit (LSU) > LSU processome > pre-60S ribosomal subunit nuclear assembly > assembly factor (RPF1) (1); Protein biosynthesis > ribosome biogenesis > large ribosomal subunit (LSU) > LSU processome > pre-60S ribosomal subunit nuclear assembly > assembly factor (EBP2) (1); Protein biosynthesis > ribosome biogenesis > large ribosomal subunit (LSU) > LSU processome > pre-60S ribosomal subunit nuclear assembly > assembly factor (NOP16) (1); Protein biosynthesis > ribosome biogenesis > large ribosomal subunit (LSU) > LSU processome > pre-60S ribosomal subunit nuclear assembly > assembly factor (NOP15) (2); Protein biosynthesis > ribosome biogenesis > large ribosomal subunit (LSU) > LSU processome > pre-60S ribosomal subunit nuclear assembly > assembly factor (SMO4) (1); Protein biosynthesis > ribosome biogenesis > large ribosomal subunit (LSU) > LSU processome > pre-60S ribosomal subunit nuclear assembly > regulatory GTPase (NUG1/NSN1) (1)
